Pathway: Monobactam biosynthesis - Streptomyces griseofuscus
KEGG pathway sgf00261
Organism: Streptomyces griseofuscus (Prokaryotes > Bacteria > Actinomycetota > Streptomyces)
The steps and any description are KEGG's general ones. This genome's genes are matched to them by orthology.
Class: Metabolism > Biosynthesis of other secondary metabolites

Monobactams are beta-lactam antibiotics containing a monocyclic beta-lactam nucleus, which is structurally different from penicillin and cephalosporin core structures with another fused ring. This diagram shows biosynthesis of nocardicin A, a naturally occurring monobactam, via the pentapeptide formed by condensation of L-4-hydroxyphenylglycine (L-pHPG), L-arginine and L-serine. Other naturally occurring monobactams are also shown but the biosynthetic pathway is not yet fully characterized. Sulfazecin and other 3-aminomonobactamic acid derivatives are derived from serine or threonine, and tabtoxinine-beta-lactam is a phytotoxin. Aztreonam, a synthetic monobactam originally isolated as SQ 26,180 from Chromobacterium violaceum, is the first clinically used monobactam.

[Reactions]
L-4-Hydroxyphenylglycine + L-Arginine + L-Serine => Nocardicin G. 5 ATP + 3 L-4-Hydroxyphenylglycine + L-Arginine + L-Serine + H2O <=> 5 AMP + 5 Diphosphate + Nocardicin G + L-4-Hydroxyphenylglycyl-L-arginine (R10880). Catalysed by MbtH protein: HEP81_00498, HEP81_00815, HEP81_01304, HEP81_01749, HEP81_06657, HEP81_07541.
L-Aspartate => 4-Phospho-L-aspartate. ATP + L-Aspartate <=> ADP + 4-Phospho-L-aspartate (R00480, EC 2.7.2.4). Catalysed by aspartate kinase: HEP81_03660.
Sulfate => Adenylyl sulfate. ATP + Sulfate <=> Diphosphate + Adenylyl sulfate (R00529, EC 2.7.7.4). Catalysed by sulfate adenylyltransferase subunit 1: HEP81_01894; sulfate adenylyltransferase subunit 2: cysD (HEP81_01893).
Pyruvate + L-Aspartate 4-semialdehyde => (2S,4S)-4-Hydroxy-2,3,4,5-tetrahydrodipicolinate. L-Aspartate 4-semialdehyde + Pyruvate <=> (2S,4S)-4-Hydroxy-2,3,4,5-tetrahydrodipicolinate + H2O (R10147, EC 4.3.3.7). Catalysed by 4-hydroxy-tetrahydrodipicolinate synthase: dapA (HEP81_02320), HEP81_05261, HEP81_05871.
(2S,4S)-4-Hydroxy-2,3,4,5-tetrahydrodipicolinate => 2,3,4,5-Tetrahydrodipicolinate. 2,3,4,5-Tetrahydrodipicolinate + NAD+ + H2O <=> (2S,4S)-4-Hydroxy-2,3,4,5-tetrahydrodipicolinate + NADH + H+ (R04198, EC 1.17.1.8). Catalysed by 4-hydroxy-tetrahydrodipicolinate reductase: HEP81_02325.
(2S,4S)-4-Hydroxy-2,3,4,5-tetrahydrodipicolinate => 2,3,4,5-Tetrahydrodipicolinate. 2,3,4,5-Tetrahydrodipicolinate + NADP+ + H2O <=> (2S,4S)-4-Hydroxy-2,3,4,5-tetrahydrodipicolinate + NADPH + H+ (R04199, EC 1.17.1.8). Catalysed by 4-hydroxy-tetrahydrodipicolinate reductase: HEP81_02325.
(S)-4-Hydroxymandelate => 4-Hydroxyphenylglyoxylate. (S)-4-Hydroxymandelate + Oxygen <=> 4-Hydroxyphenylglyoxylate + Hydrogen peroxide (R06633, EC 1.1.3.46). Catalysed by 4-hydroxymandelate oxidase: HEP81_07478.

[Other genes on the map]
HEP81_03659: aspartate-semialdehyde dehydrogenase [K00133; EC 1.2.1.11]
HEP81_05128: aspartate-semialdehyde dehydrogenase [K00133; EC 1.2.1.11]

[Compounds on the reference map, across all species]
S-Adenosyl-L-methionine; Pyruvate; L-Aspartate; Sulfate; L-Arginine; L-Serine; L-Tyrosine; L-Threonine; Adenylyl sulfate; L-Aspartate 4-semialdehyde; Isonocardicin A; 3-(4-Hydroxyphenyl)pyruvate; Nocardicin E; Nocardicin A; 4-Phospho-L-aspartate; (S)-4-Hydroxymandelate; 4-Hydroxyphenylglyoxylate; 2,3,4,5-Tetrahydrodipicolinate; N-Acetyl-L-2-amino-6-oxopimelate; L-4-Hydroxyphenylglycine; SQ 26180; Nocardicin C; Isonocardicin C; Nocardicin G; (2S,4S)-4-Hydroxy-2,3,4,5-tetrahydrodipicolinate; C20911; C20912; C20913; C20914; C20915; C20916; Tabtoxin; Tabtoxinine-beta-lactam; Isotabtoxin; Tabtoxinine-delta-lactam; N1-Acetyl-tabtoxinine-beta-lactam; Sulfazecin; MM 42842; 3alpha-Hydroxy-3-aminoacylmonobactamic acid

[Related pathways]
Alanine, aspartate and glutamate metabolism; Glycine, serine and threonine metabolism; Lysine biosynthesis; Phenylalanine, tyrosine and tryptophan biosynthesis
